Wnt signaling pathway
Pan paniscus, Rat Genome Database Pathway Ontology annotations

The secreted glycoproteins of the Wnt family regulate a wide spectrum of developmental processes and they are also playing important roles in the adult organism. Deregulation of Wnt cascades has oncogenic effects and is responsible for tumorigenesis in adults.

Identifier: PW:0000008
Parent terms: is a signaling pathway pertinent to development; is a glycoprotein signaling pathway
Child terms with annotated genes: Wnt signaling, canonical pathway (76); Wnt signaling, non-canonical pathway (42); altered Wnt signaling pathway (8)
Evidence codes: ISO sequence orthology

Genes annotated directly (3):
- WNT1 (Wnt family member 1): ISO PMID:9353119
- CDK15 (cyclin dependent kinase 15): ISO PMID:23095888
- WNT10A (Wnt family member 10A): ISO; ISO PMID:17286598

Genes annotated directly: ISO (30):
- WNT3A (Wnt family member 3A)
- FZD5 (frizzled class receptor 5)
- DVL2 (dishevelled segment polarity protein 2)
- WNT11 (Wnt family member 11)
- WNT16 (Wnt family member 16)
- WNT10B (Wnt family member 10B)
- FZD7 (frizzled class receptor 7)
- WNT2B (Wnt family member 2B)
- WNT4 (Wnt family member 4)
- WNT6 (Wnt family member 6)
- WNT9A (Wnt family member 9A)
- DVL1 (dishevelled segment polarity protein 1)
- WNT3 (Wnt family member 3)
- WNT5A (Wnt family member 5A)
- FZD1 (frizzled class receptor 1)
- WNT5B (Wnt family member 5B)
- FZD4 (frizzled class receptor 4)
- FZD10 (frizzled class receptor 10)
- WNT8A (Wnt family member 8A)
- DVL3 (dishevelled segment polarity protein 3)
- FZD9 (frizzled class receptor 9)
- WNT7A (Wnt family member 7A)
- WNT7B (Wnt family member 7B)
- FZD2 (frizzled class receptor 2)
- WNT9B (Wnt family member 9B)
- FZD8 (frizzled class receptor 8)
- FZD3 (frizzled class receptor 3)
- WNT2 (Wnt family member 2)
- WNT8B (Wnt family member 8B)
- FZD6 (frizzled class receptor 6)

Further genes annotated to more specific terms (80):
APC, ARRB2, AXIN1, AXIN2, BTRC, CAMK2A, CAV1, CDC42, CELSR1, CHD7, CREBBP, CSNK1A1, CSNK1G1, CTHRC1, CTNNB1, CUL3, DAAM1, DKK1, DKK2, DKK4, FLNA, FRZB, GSK3A, GSK3B, KLHL12,
KREMEN1, KREMEN2, LEF1, LGR4, LGR5, LRP5, LRP6, MAP3K1, MAP3K7, MAPK10, MAPK8, MAPK9, NDP, NFATC2, NKD2, NLK, PI4K2A, PIP5K1B, PORCN, PPARG, PPP2R5A, PRICKLE1, PRKCZ, PTK7, RAC1,
RANBP3, RHOA, RNF43, ROCK1, ROR2, RSPO1, RSPO2, RSPO3, RSPO4, SCRIB, SETDB1, SFRP1, SFRP2, SFRP4, SFRP5, SMARCA4, SOST, SOSTDC1, TAB1, TAB2, TCF7, TCF7L1, TCF7L2, TMEM67, TSC2,
VANGL2, WIF1, WLS, YES1, ZNRF3
